# RNA biosynthesis > transcriptional regulation > transcriptional repression > transcriptional co-repressor (TPL/TPR)

Organism: Glycine max
Source: MapMan bin assignment (MapMan store resource 533)

Genes assigned to this bin (11):
- LOC100777441 (topless-related protein 1)
- LOC100782671 (protein TOPLESS)
- LOC100790282 (topless-related protein 1)
- LOC100793517 (topless-related protein 3)
- LOC100793575 (topless-related protein 3)
- LOC100795759 (topless-related protein 1)
- LOC100798219 (topless-related protein 1)
- LOC100799941 (topless-related protein 4)
- LOC100800771 (topless-related protein 3)
- LOC100805156 (topless-related protein 4)
- LOC100808421 (topless-related protein 3)

Identifier: 15.5.51.1
Parent bin: RNA biosynthesis > transcriptional regulation > transcriptional repression
